Organism: Gallus gallus

Receptors in cell-cell communication lists:
- ALCAM (CD166 antigen): listed by ConnectomeDB2025; inferred from the human pair; PMID 23729438

Ligand: S100B